Pavir.3KG378700 targets (part 3 of 5)
Panicum virgatum, PlantRegMap

Genes with the motif in their promoter, continued:
Pavir.5NG142600, Pavir.5NG147800, Pavir.5NG149000, Pavir.5NG149300, Pavir.5NG149400, Pavir.5NG150400, Pavir.5NG153600, Pavir.5NG154300, Pavir.5NG154900, Pavir.5NG156000, Pavir.5NG156300, Pavir.5NG156800, Pavir.5NG162900, Pavir.5NG163000, Pavir.5NG163200, Pavir.5NG167700, Pavir.5NG168200, Pavir.5NG168300, Pavir.5NG171600, Pavir.5NG171800, Pavir.5NG171900, Pavir.5NG175100, Pavir.5NG178300, Pavir.5NG178900, Pavir.5NG180500,
Pavir.5NG180800, Pavir.5NG181200, Pavir.5NG184700, Pavir.5NG184800, Pavir.5NG186300, Pavir.5NG186900, Pavir.5NG194800, Pavir.5NG194900, Pavir.5NG200400, Pavir.5NG200500, Pavir.5NG201500, Pavir.5NG202000, Pavir.5NG204100, Pavir.5NG208300, Pavir.5NG208900, Pavir.5NG210600, Pavir.5NG211200, Pavir.5NG217400, Pavir.5NG218400, Pavir.5NG219400, Pavir.5NG220000, Pavir.5NG220500, Pavir.5NG225600, Pavir.5NG230600, Pavir.5NG239500,
Pavir.5NG239700, Pavir.5NG240600, Pavir.5NG241600, Pavir.5NG241700, Pavir.5NG245900, Pavir.5NG250300, Pavir.5NG252200, Pavir.5NG252400, Pavir.5NG252900, Pavir.5NG257300, Pavir.5NG257900, Pavir.5NG261200, Pavir.5NG261600, Pavir.5NG263200, Pavir.5NG263300, Pavir.5NG264200, Pavir.5NG264300, Pavir.5NG265000, Pavir.5NG265200, Pavir.5NG266600, Pavir.5NG267900, Pavir.5NG269200, Pavir.5NG270700, Pavir.5NG271700, Pavir.5NG273700,
Pavir.5NG274300, Pavir.5NG278200, Pavir.5NG279300, Pavir.5NG280000, Pavir.5NG282500, Pavir.5NG282600, Pavir.5NG283100, Pavir.5NG284400, Pavir.5NG289200, Pavir.5NG289900, Pavir.5NG290600, Pavir.5NG292500, Pavir.5NG293800, Pavir.5NG297700, Pavir.5NG298100, Pavir.5NG299400, Pavir.5NG300600, Pavir.5NG300800, Pavir.5NG301100, Pavir.5NG304000, Pavir.5NG306300, Pavir.5NG307500, Pavir.5NG309600, Pavir.5NG309700, Pavir.5NG311700,
Pavir.5NG312400, Pavir.5NG318800, Pavir.5NG322100, Pavir.5NG329500, Pavir.5NG329800, Pavir.5NG330100, Pavir.5NG331500, Pavir.5NG335000, Pavir.5NG337600, Pavir.5NG337700, Pavir.5NG337800, Pavir.5NG338200, Pavir.5NG338600, Pavir.5NG339100, Pavir.5NG339200, Pavir.5NG341500, Pavir.5NG342900, Pavir.5NG345000, Pavir.5NG350900, Pavir.5NG351700, Pavir.5NG353700, Pavir.5NG353900, Pavir.5NG354500, Pavir.5NG358700, Pavir.5NG358800,
Pavir.5NG359000, Pavir.5NG359100, Pavir.5NG359600, Pavir.5NG364900, Pavir.5NG367100, Pavir.5NG367200, Pavir.5NG371300, Pavir.5NG373800, Pavir.5NG375000, Pavir.5NG375100, Pavir.5NG378600, Pavir.5NG379000, Pavir.5NG381200, Pavir.5NG381600, Pavir.5NG382000, Pavir.5NG386000, Pavir.5NG388400, Pavir.5NG390300, Pavir.5NG392000, Pavir.5NG394200, Pavir.5NG397000, Pavir.5NG401800, Pavir.5NG403500, Pavir.5NG403800, Pavir.5NG405100,
Pavir.5NG407200, Pavir.5NG409900, Pavir.5NG410400, Pavir.5NG411400, Pavir.5NG413300, Pavir.5NG414100, Pavir.5NG414600, Pavir.5NG415600, Pavir.5NG415700, Pavir.5NG416300, Pavir.5NG419400, Pavir.5NG420100, Pavir.5NG420600, Pavir.5NG420800, Pavir.5NG421000, Pavir.5NG424900, Pavir.5NG427000, Pavir.5NG431100, Pavir.5NG432100, Pavir.5NG435800, Pavir.5NG436300, Pavir.5NG437100, Pavir.5NG438400, Pavir.5NG438800, Pavir.5NG441500,
Pavir.5NG445700, Pavir.5NG447700, Pavir.5NG447900, Pavir.5NG450200, Pavir.5NG450600, Pavir.5NG451700, Pavir.5NG454400, Pavir.5NG454700, Pavir.5NG454900, Pavir.5NG455900, Pavir.5NG456900, Pavir.5NG457200, Pavir.5NG457600, Pavir.5NG463600, Pavir.5NG464400, Pavir.5NG467000, Pavir.5NG470400, Pavir.5NG471500, Pavir.5NG477000, Pavir.5NG477900, Pavir.5NG481300, Pavir.5NG481700, Pavir.5NG482800, Pavir.5NG483100, Pavir.5NG483700,
Pavir.5NG484800, Pavir.5NG486500, Pavir.5NG488500, Pavir.5NG490100, Pavir.5NG491000, Pavir.5NG493700, Pavir.5NG494700, Pavir.5NG494800, Pavir.5NG497700, Pavir.5NG498700, Pavir.5NG502100, Pavir.5NG502200, Pavir.5NG504800, Pavir.5NG504900, Pavir.5NG507000, Pavir.5NG507600, Pavir.5NG508600, Pavir.5NG508800, Pavir.5NG510500, Pavir.5NG512000, Pavir.5NG513500, Pavir.5NG513900, Pavir.5NG514300, Pavir.5NG514400, Pavir.5NG514700,
Pavir.5NG514900, Pavir.5NG515200, Pavir.5NG515700, Pavir.5NG516300, Pavir.5NG516700, Pavir.5NG517200, Pavir.5NG520300, Pavir.5NG520800, Pavir.5NG522700, Pavir.5NG526100, Pavir.5NG526200, Pavir.5NG526500, Pavir.5NG527800, Pavir.5NG528400, Pavir.5NG534700, Pavir.5NG534800, Pavir.5NG534900, Pavir.5NG535700, Pavir.5NG535800, Pavir.5NG535900, Pavir.5NG537200, Pavir.5NG537400, Pavir.5NG539600, Pavir.5NG539700, Pavir.5NG541700,
Pavir.5NG543300, Pavir.5NG543500, Pavir.5NG547500, Pavir.5NG547700, Pavir.5NG548800, Pavir.5NG548900, Pavir.5NG549800, Pavir.5NG550900, Pavir.5NG551100, Pavir.5NG551700, Pavir.5NG552600, Pavir.5NG553600, Pavir.5NG554400, Pavir.5NG554800, Pavir.5NG555500, Pavir.5NG556100, Pavir.5NG560700, Pavir.5NG562900, Pavir.5NG563300, Pavir.5NG563400, Pavir.5NG563500, Pavir.5NG563600, Pavir.5NG565800, Pavir.5NG566500, Pavir.5NG571200,
Pavir.5NG572300, Pavir.5NG572700, Pavir.5NG574000, Pavir.5NG579900, Pavir.5NG580800, Pavir.5NG586000, Pavir.5NG587400, Pavir.5NG588000, Pavir.5NG589000, Pavir.5NG590200, Pavir.5NG590300, Pavir.5NG591700, Pavir.5NG594300, Pavir.5NG594400, Pavir.5NG598400, Pavir.5NG599100, Pavir.5NG600500, Pavir.5NG601300, Pavir.5NG602900, Pavir.5NG603100, Pavir.5NG603400, Pavir.5NG605800, Pavir.5NG607100, Pavir.5NG611200, Pavir.5NG611300,
Pavir.5NG611500, Pavir.5NG612400, Pavir.5NG612500, Pavir.5NG614200, Pavir.5NG616400, Pavir.5NG617000, Pavir.5NG617500, Pavir.5NG621200, Pavir.5NG621300, Pavir.5NG622100, Pavir.5NG624700, Pavir.5NG625700, Pavir.5NG627000, Pavir.5NG627100, Pavir.5NG627400, Pavir.5NG627900, Pavir.5NG629900, Pavir.5NG630400, Pavir.5NG630700, Pavir.5NG630800, Pavir.5NG631200, Pavir.5NG631300, Pavir.5NG634600, Pavir.5NG634700, Pavir.5NG638500,
Pavir.5NG638600, Pavir.5NG639200, Pavir.6KG001200, Pavir.6KG002200, Pavir.6KG002500, Pavir.6KG010700, Pavir.6KG012400, Pavir.6KG016400, Pavir.6KG017400, Pavir.6KG017700, Pavir.6KG020000, Pavir.6KG022400, Pavir.6KG029000, Pavir.6KG030600, Pavir.6KG031700, Pavir.6KG034300, Pavir.6KG037800, Pavir.6KG043500, Pavir.6KG043700, Pavir.6KG047200, Pavir.6KG048400, Pavir.6KG048800, Pavir.6KG050300, Pavir.6KG051100, Pavir.6KG052100,
Pavir.6KG052900, Pavir.6KG053000, Pavir.6KG054000, Pavir.6KG057500, Pavir.6KG057600, Pavir.6KG060000, Pavir.6KG063700, Pavir.6KG064100, Pavir.6KG068100, Pavir.6KG069000, Pavir.6KG069100, Pavir.6KG069200, Pavir.6KG071400, Pavir.6KG075600, Pavir.6KG076300, Pavir.6KG076500, Pavir.6KG082000, Pavir.6KG082800, Pavir.6KG082900, Pavir.6KG084200, Pavir.6KG087100, Pavir.6KG089100, Pavir.6KG091100, Pavir.6KG092800, Pavir.6KG093000,
Pavir.6KG093600, Pavir.6KG094000, Pavir.6KG095700, Pavir.6KG095800, Pavir.6KG097400, Pavir.6KG097700, Pavir.6KG099900, Pavir.6KG101400, Pavir.6KG101600, Pavir.6KG101800, Pavir.6KG103000, Pavir.6KG103400, Pavir.6KG103800, Pavir.6KG104000, Pavir.6KG104200, Pavir.6KG104300, Pavir.6KG104800, Pavir.6KG104900, Pavir.6KG105200, Pavir.6KG106700, Pavir.6KG107200, Pavir.6KG109000, Pavir.6KG109800, Pavir.6KG111400, Pavir.6KG117500,
Pavir.6KG123600, Pavir.6KG125000, Pavir.6KG125900, Pavir.6KG127500, Pavir.6KG128800, Pavir.6KG131200, Pavir.6KG133400, Pavir.6KG134800, Pavir.6KG136200, Pavir.6KG136300, Pavir.6KG136500, Pavir.6KG136800, Pavir.6KG138800, Pavir.6KG141800, Pavir.6KG142100, Pavir.6KG142200, Pavir.6KG142800, Pavir.6KG143200, Pavir.6KG143300, Pavir.6KG146400, Pavir.6KG146600, Pavir.6KG146700, Pavir.6KG148900, Pavir.6KG149500, Pavir.6KG153000,
Pavir.6KG153800, Pavir.6KG154400, Pavir.6KG157200, Pavir.6KG158200, Pavir.6KG158400, Pavir.6KG160600, Pavir.6KG161200, Pavir.6KG169100, Pavir.6KG173400, Pavir.6KG180000, Pavir.6KG183000, Pavir.6KG184400, Pavir.6KG189400, Pavir.6KG190200, Pavir.6KG191200, Pavir.6KG191600, Pavir.6KG191800, Pavir.6KG193400, Pavir.6KG194500, Pavir.6KG197500, Pavir.6KG198300, Pavir.6KG198900, Pavir.6KG200400, Pavir.6KG200900, Pavir.6KG201100,
Pavir.6KG206200, Pavir.6KG207800, Pavir.6KG208800, Pavir.6KG209100, Pavir.6KG216000, Pavir.6KG219800, Pavir.6KG220600, Pavir.6KG222200, Pavir.6KG222600, Pavir.6KG224300, Pavir.6KG224700, Pavir.6KG226100, Pavir.6KG231100, Pavir.6KG232200, Pavir.6KG236800, Pavir.6KG240200, Pavir.6KG245900, Pavir.6KG248300, Pavir.6KG250400, Pavir.6KG250700, Pavir.6KG251200, Pavir.6KG252800, Pavir.6KG253300, Pavir.6KG253400, Pavir.6KG253700,
Pavir.6KG254900, Pavir.6KG256900, Pavir.6KG257500, Pavir.6KG258000, Pavir.6KG262600, Pavir.6KG265100, Pavir.6KG265300, Pavir.6KG266700, Pavir.6KG269200, Pavir.6KG269500, Pavir.6KG270700, Pavir.6KG270800, Pavir.6KG271300, Pavir.6KG271600, Pavir.6KG272200, Pavir.6KG272600, Pavir.6KG272700, Pavir.6KG272800, Pavir.6KG274600, Pavir.6KG274700, Pavir.6KG276100, Pavir.6KG277900, Pavir.6KG278100, Pavir.6KG279200, Pavir.6KG279300,
Pavir.6KG281600, Pavir.6KG285500, Pavir.6KG286700, Pavir.6KG286900, Pavir.6KG287200, Pavir.6KG287400, Pavir.6KG287600, Pavir.6KG287800, Pavir.6KG288500, Pavir.6KG288600, Pavir.6KG288800, Pavir.6KG288900, Pavir.6KG290700, Pavir.6KG290900, Pavir.6KG293300, Pavir.6KG298900, Pavir.6KG299000, Pavir.6KG300000, Pavir.6KG301100, Pavir.6KG304500, Pavir.6KG306600, Pavir.6KG307500, Pavir.6KG307700, Pavir.6KG310000, Pavir.6KG310500,
Pavir.6KG310900, Pavir.6KG314200, Pavir.6KG314500, Pavir.6KG315400, Pavir.6KG318800, Pavir.6KG320000, Pavir.6KG321400, Pavir.6KG321900, Pavir.6KG322500, Pavir.6KG323800, Pavir.6KG325300, Pavir.6KG326000, Pavir.6KG326700, Pavir.6KG331000, Pavir.6KG331700, Pavir.6KG333000, Pavir.6KG334600, Pavir.6KG335100, Pavir.6KG341400, Pavir.6KG341700, Pavir.6KG342700, Pavir.6KG342800, Pavir.6KG343500, Pavir.6KG343700, Pavir.6KG344100,
Pavir.6KG344600, Pavir.6KG350200, Pavir.6KG350300, Pavir.6KG350600, Pavir.6KG351500, Pavir.6KG352700, Pavir.6KG353100, Pavir.6KG355700, Pavir.6KG356600, Pavir.6KG357900, Pavir.6KG358200, Pavir.6KG361100, Pavir.6KG361400, Pavir.6KG362000, Pavir.6KG362100, Pavir.6KG362400, Pavir.6KG363000, Pavir.6KG366600, Pavir.6KG366900, Pavir.6KG367400, Pavir.6KG368100, Pavir.6KG370400, Pavir.6KG370600, Pavir.6KG372100, Pavir.6KG374000,
Pavir.6KG374400, Pavir.6KG374700, Pavir.6KG376200, Pavir.6KG376900, Pavir.6KG377700, Pavir.6KG378700, Pavir.6KG379800, Pavir.6KG381500, Pavir.6KG382300, Pavir.6KG382700, Pavir.6KG383000, Pavir.6KG384100, Pavir.6KG384300, Pavir.6KG385100, Pavir.6KG385400, Pavir.6KG386200, Pavir.6KG387100, Pavir.6KG389900, Pavir.6KG390600, Pavir.6KG391000, Pavir.6KG392300, Pavir.6KG394200, Pavir.6KG398600, Pavir.6KG399300, Pavir.6KG402100,
Pavir.6KG403400, Pavir.6KG404300, Pavir.6KG405800, Pavir.6KG406800, Pavir.6KG416600, Pavir.6NG003400, Pavir.6NG006500, Pavir.6NG008300, Pavir.6NG011200, Pavir.6NG011300, Pavir.6NG012000, Pavir.6NG014000, Pavir.6NG015000, Pavir.6NG015100, Pavir.6NG016100, Pavir.6NG016700, Pavir.6NG019800, Pavir.6NG024100, Pavir.6NG024200, Pavir.6NG024600, Pavir.6NG026300, Pavir.6NG026400, Pavir.6NG027100, Pavir.6NG027400, Pavir.6NG028100,
Pavir.6NG028200, Pavir.6NG028300, Pavir.6NG030500, Pavir.6NG030600, Pavir.6NG030800, Pavir.6NG033000, Pavir.6NG036100, Pavir.6NG037400, Pavir.6NG039800, Pavir.6NG041000, Pavir.6NG048900, Pavir.6NG049100, Pavir.6NG050200, Pavir.6NG052000, Pavir.6NG052800, Pavir.6NG053500, Pavir.6NG056000, Pavir.6NG068500, Pavir.6NG071300, Pavir.6NG074500, Pavir.6NG075500, Pavir.6NG076400, Pavir.6NG078400, Pavir.6NG082400, Pavir.6NG086500,
Pavir.6NG087400, Pavir.6NG087700, Pavir.6NG088200, Pavir.6NG088600, Pavir.6NG091000, Pavir.6NG092300, Pavir.6NG093000, Pavir.6NG093800, Pavir.6NG097300, Pavir.6NG097400, Pavir.6NG097800, Pavir.6NG098200, Pavir.6NG098300, Pavir.6NG099100, Pavir.6NG099700, Pavir.6NG100000, Pavir.6NG100800, Pavir.6NG102300, Pavir.6NG103200, Pavir.6NG103600, Pavir.6NG105700, Pavir.6NG107100, Pavir.6NG110500, Pavir.6NG115000, Pavir.6NG115600,
Pavir.6NG116900, Pavir.6NG117200, Pavir.6NG119800, Pavir.6NG120400, Pavir.6NG121800, Pavir.6NG124000, Pavir.6NG124100, Pavir.6NG124900, Pavir.6NG127600, Pavir.6NG130400, Pavir.6NG133900, Pavir.6NG135700, Pavir.6NG138900, Pavir.6NG139000, Pavir.6NG139300, Pavir.6NG145400, Pavir.6NG147300, Pavir.6NG148200, Pavir.6NG149600, Pavir.6NG154800, Pavir.6NG155400, Pavir.6NG158500, Pavir.6NG160000, Pavir.6NG162400, Pavir.6NG162700,
Pavir.6NG163900, Pavir.6NG164100, Pavir.6NG164200, Pavir.6NG164500, Pavir.6NG166300, Pavir.6NG170300, Pavir.6NG170600, Pavir.6NG171300, Pavir.6NG171400, Pavir.6NG171800, Pavir.6NG175000, Pavir.6NG176600, Pavir.6NG177800, Pavir.6NG190800, Pavir.6NG191500, Pavir.6NG193200, Pavir.6NG195200, Pavir.6NG196400, Pavir.6NG197100, Pavir.6NG200600, Pavir.6NG200700, Pavir.6NG202800, Pavir.6NG203000, Pavir.6NG203200, Pavir.6NG204900,
Pavir.6NG205200, Pavir.6NG205700, Pavir.6NG205800, Pavir.6NG206100, Pavir.6NG207800, Pavir.6NG211400, Pavir.6NG218400, Pavir.6NG219300, Pavir.6NG219800, Pavir.6NG223200, Pavir.6NG223400, Pavir.6NG224600, Pavir.6NG225000, Pavir.6NG225500, Pavir.6NG226100, Pavir.6NG226900, Pavir.6NG227600, Pavir.6NG228600, Pavir.6NG231200, Pavir.6NG232100, Pavir.6NG235000, Pavir.6NG240400, Pavir.6NG240600, Pavir.6NG241400, Pavir.6NG243000,
Pavir.6NG243300, Pavir.6NG244600, Pavir.6NG246500, Pavir.6NG247800, Pavir.6NG247900, Pavir.6NG248100, Pavir.6NG249700, Pavir.6NG250200, Pavir.6NG251200, Pavir.6NG251900, Pavir.6NG254900, Pavir.6NG257800, Pavir.6NG260600, Pavir.6NG261800, Pavir.6NG262400, Pavir.6NG263100, Pavir.6NG264700, Pavir.6NG265400, Pavir.6NG268600, Pavir.6NG270300, Pavir.6NG270900, Pavir.6NG271600, Pavir.6NG274600, Pavir.6NG275400, Pavir.6NG276000,
Pavir.6NG276600, Pavir.6NG277200, Pavir.6NG277300, Pavir.6NG277700, Pavir.6NG281400, Pavir.6NG283600, Pavir.6NG284700, Pavir.6NG284800, Pavir.6NG285100, Pavir.6NG286400, Pavir.6NG286900, Pavir.6NG287100, Pavir.6NG287300, Pavir.6NG291300, Pavir.6NG293000, Pavir.6NG293600, Pavir.6NG293900, Pavir.6NG295000, Pavir.6NG297600, Pavir.6NG299000, Pavir.6NG301400, Pavir.6NG302100, Pavir.6NG303300, Pavir.6NG303900, Pavir.6NG307100,
Pavir.6NG307700, Pavir.6NG308100, Pavir.6NG308200, Pavir.6NG308400, Pavir.6NG309300, Pavir.6NG309500, Pavir.6NG310400, Pavir.6NG311100, Pavir.6NG314600, Pavir.6NG315100, Pavir.6NG315400, Pavir.6NG317000, Pavir.6NG317500, Pavir.6NG317600, Pavir.6NG317900, Pavir.6NG318400, Pavir.6NG318600, Pavir.6NG318900, Pavir.6NG322600, Pavir.6NG329300, Pavir.6NG331300, Pavir.6NG331600, Pavir.6NG334500, Pavir.6NG335200, Pavir.6NG337900,
Pavir.6NG338500, Pavir.6NG340300, Pavir.6NG340600, Pavir.6NG341200, Pavir.6NG343300, Pavir.6NG344500, Pavir.6NG347200, Pavir.6NG349200, Pavir.6NG349400, Pavir.6NG350600, Pavir.6NG350700, Pavir.6NG350800, Pavir.6NG353400, Pavir.6NG353700, Pavir.6NG355200, Pavir.6NG355900, Pavir.6NG356000, Pavir.6NG356100, Pavir.6NG356700, Pavir.6NG357200, Pavir.6NG359100, Pavir.6NG360200, Pavir.6NG361000, Pavir.6NG361800, Pavir.6NG364300,
Pavir.6NG365500, Pavir.6NG366800, Pavir.6NG367700, Pavir.6NG372100, Pavir.7KG000300, Pavir.7KG000400, Pavir.7KG002500, Pavir.7KG005900, Pavir.7KG006500, Pavir.7KG007900, Pavir.7KG008000, Pavir.7KG011600, Pavir.7KG011700, Pavir.7KG017200, Pavir.7KG020600, Pavir.7KG022000, Pavir.7KG024800, Pavir.7KG026100, Pavir.7KG027500, Pavir.7KG033300, Pavir.7KG038000, Pavir.7KG038300, Pavir.7KG040600, Pavir.7KG042700, Pavir.7KG047800,
Pavir.7KG061200, Pavir.7KG062000, Pavir.7KG062800, Pavir.7KG069700, Pavir.7KG072800, Pavir.7KG079600, Pavir.7KG080100, Pavir.7KG088200, Pavir.7KG091100, Pavir.7KG091800, Pavir.7KG094200, Pavir.7KG094900, Pavir.7KG095300, Pavir.7KG095600, Pavir.7KG098300, Pavir.7KG098500, Pavir.7KG104000, Pavir.7KG105200, Pavir.7KG105500, Pavir.7KG111300, Pavir.7KG119500, Pavir.7KG120700, Pavir.7KG120800, Pavir.7KG121600, Pavir.7KG123500,
Pavir.7KG123900, Pavir.7KG127700, Pavir.7KG127800, Pavir.7KG128000, Pavir.7KG128500, Pavir.7KG128800, Pavir.7KG129000, Pavir.7KG131200, Pavir.7KG134300, Pavir.7KG134400, Pavir.7KG135200, Pavir.7KG136100, Pavir.7KG138900, Pavir.7KG144100, Pavir.7KG146900, Pavir.7KG149300, Pavir.7KG149900, Pavir.7KG150100, Pavir.7KG151000, Pavir.7KG152100, Pavir.7KG157400, Pavir.7KG158100, Pavir.7KG159800, Pavir.7KG161100, Pavir.7KG162500,
Pavir.7KG164700, Pavir.7KG166100, Pavir.7KG168200, Pavir.7KG172300, Pavir.7KG172500, Pavir.7KG175400, Pavir.7KG175700, Pavir.7KG176300, Pavir.7KG177300, Pavir.7KG177500, Pavir.7KG179500, Pavir.7KG179800, Pavir.7KG181600, Pavir.7KG186100, Pavir.7KG188900, Pavir.7KG189300, Pavir.7KG190000, Pavir.7KG190700, Pavir.7KG191200, Pavir.7KG191400, Pavir.7KG192800, Pavir.7KG193100, Pavir.7KG195100, Pavir.7KG195500, Pavir.7KG197400,
Pavir.7KG199700, Pavir.7KG200300, Pavir.7KG200400, Pavir.7KG202600, Pavir.7KG203300, Pavir.7KG204800, Pavir.7KG204900, Pavir.7KG205700, Pavir.7KG206400, Pavir.7KG206500, Pavir.7KG207300, Pavir.7KG209000, Pavir.7KG210600, Pavir.7KG210700, Pavir.7KG210800, Pavir.7KG211400, Pavir.7KG214100, Pavir.7KG214500, Pavir.7KG217400, Pavir.7KG217600, Pavir.7KG219100, Pavir.7KG220100, Pavir.7KG221800, Pavir.7KG223200, Pavir.7KG223800,
Pavir.7KG225400, Pavir.7KG232300, Pavir.7KG233300, Pavir.7KG234700, Pavir.7KG236700, Pavir.7KG237100, Pavir.7KG238200, Pavir.7KG240800, Pavir.7KG242700, Pavir.7KG242800, Pavir.7KG242900, Pavir.7KG244500, Pavir.7KG246200, Pavir.7KG246400, Pavir.7KG247300, Pavir.7KG248000, Pavir.7KG248500, Pavir.7KG251100, Pavir.7KG258400, Pavir.7KG258700, Pavir.7KG260000, Pavir.7KG260100, Pavir.7KG264100, Pavir.7KG264900, Pavir.7KG266300,
Pavir.7KG266500, Pavir.7KG266800, Pavir.7KG266900, Pavir.7KG270400, Pavir.7KG271000, Pavir.7KG275100, Pavir.7KG275200, Pavir.7KG275500, Pavir.7KG276900, Pavir.7KG277800, Pavir.7KG279800, Pavir.7KG280600, Pavir.7KG281100, Pavir.7KG284800, Pavir.7KG287800, Pavir.7KG288800, Pavir.7KG289800, Pavir.7KG291300, Pavir.7KG292800, Pavir.7KG293800, Pavir.7KG294200, Pavir.7KG295400, Pavir.7KG295900, Pavir.7KG297100, Pavir.7KG297200,
Pavir.7KG306100, Pavir.7KG306300, Pavir.7KG307900, Pavir.7KG308600, Pavir.7KG309000, Pavir.7KG310600, Pavir.7KG317300, Pavir.7KG317800, Pavir.7KG318500, Pavir.7KG319800, Pavir.7KG320000, Pavir.7KG323400, Pavir.7KG323900, Pavir.7KG324200, Pavir.7KG324800, Pavir.7KG324900, Pavir.7KG326500, Pavir.7KG327600, Pavir.7KG328800, Pavir.7KG329000, Pavir.7KG329300, Pavir.7KG329500, Pavir.7KG330300, Pavir.7KG330700, Pavir.7KG331000,
Pavir.7KG334600, Pavir.7KG337600, Pavir.7KG341500, Pavir.7KG341600, Pavir.7KG342600, Pavir.7KG343700, Pavir.7KG345900, Pavir.7KG346000, Pavir.7KG346600, Pavir.7KG346900, Pavir.7KG348700, Pavir.7KG355100, Pavir.7KG355700, Pavir.7KG356800, Pavir.7KG356900, Pavir.7KG358400, Pavir.7KG360200, Pavir.7KG360600, Pavir.7KG365000, Pavir.7KG366400, Pavir.7KG369100, Pavir.7KG369400, Pavir.7KG369900, Pavir.7KG370600, Pavir.7KG374600,
Pavir.7KG374900, Pavir.7KG378700, Pavir.7KG378900, Pavir.7KG379700, Pavir.7KG379800, Pavir.7KG379900, Pavir.7KG380000, Pavir.7KG381500, Pavir.7KG381600, Pavir.7KG382000, Pavir.7KG384700, Pavir.7KG385300, Pavir.7KG388400, Pavir.7KG388800, Pavir.7KG391000, Pavir.7KG393500, Pavir.7KG397700, Pavir.7KG400400, Pavir.7KG400900, Pavir.7KG402300, Pavir.7KG404000, Pavir.7KG404700, Pavir.7KG407300, Pavir.7KG407500, Pavir.7KG410900,
Pavir.7KG412200, Pavir.7KG412900, Pavir.7KG413100, Pavir.7KG415900, Pavir.7KG418400, Pavir.7KG420500, Pavir.7KG421000, Pavir.7KG422300, Pavir.7KG423200, Pavir.7KG427700, Pavir.7KG428000, Pavir.7KG429200, Pavir.7KG429900, Pavir.7KG430300, Pavir.7KG432900, Pavir.7KG433000, Pavir.7KG433100, Pavir.7KG434600, Pavir.7NG003900, Pavir.7NG004800, Pavir.7NG008300, Pavir.7NG009100, Pavir.7NG013100, Pavir.7NG014400, Pavir.7NG016800,
Pavir.7NG019300, Pavir.7NG020200, Pavir.7NG025500, Pavir.7NG035900, Pavir.7NG040700, Pavir.7NG040800, Pavir.7NG049400, Pavir.7NG053100, Pavir.7NG053300, Pavir.7NG054700, Pavir.7NG058000, Pavir.7NG061800, Pavir.7NG064300, Pavir.7NG064500, Pavir.7NG066600, Pavir.7NG067900, Pavir.7NG072300, Pavir.7NG075000, Pavir.7NG078200, Pavir.7NG078400, Pavir.7NG080000, Pavir.7NG081300, Pavir.7NG089000, Pavir.7NG096800, Pavir.7NG097500,
Pavir.7NG099400, Pavir.7NG099500, Pavir.7NG103700, Pavir.7NG104200, Pavir.7NG109700, Pavir.7NG110700, Pavir.7NG111300, Pavir.7NG111600, Pavir.7NG113700, Pavir.7NG119700, Pavir.7NG120100, Pavir.7NG121600, Pavir.7NG122300, Pavir.7NG123200, Pavir.7NG126600, Pavir.7NG127800, Pavir.7NG128200, Pavir.7NG129000, Pavir.7NG130500, Pavir.7NG130600, Pavir.7NG131300, Pavir.7NG131500, Pavir.7NG134000, Pavir.7NG134900, Pavir.7NG136300,
Pavir.7NG136400, Pavir.7NG136800, Pavir.7NG138800, Pavir.7NG140700, Pavir.7NG141700, Pavir.7NG141800, Pavir.7NG143600, Pavir.7NG144200, Pavir.7NG145800, Pavir.7NG147100, Pavir.7NG149100, Pavir.7NG150100, Pavir.7NG151800, Pavir.7NG156600, Pavir.7NG157500, Pavir.7NG163100, Pavir.7NG163300, Pavir.7NG163700, Pavir.7NG165200, Pavir.7NG165700, Pavir.7NG165800, Pavir.7NG167100, Pavir.7NG169200, Pavir.7NG176000, Pavir.7NG176100,
Pavir.7NG176700, Pavir.7NG179300, Pavir.7NG182400, Pavir.7NG183200, Pavir.7NG184500, Pavir.7NG186700, Pavir.7NG190700, Pavir.7NG192300, Pavir.7NG193800, Pavir.7NG194700, Pavir.7NG199200, Pavir.7NG199300, Pavir.7NG199400, Pavir.7NG201500, Pavir.7NG201700, Pavir.7NG201800, Pavir.7NG204500, Pavir.7NG205400, Pavir.7NG211100, Pavir.7NG211300, Pavir.7NG211500, Pavir.7NG213800, Pavir.7NG214900, Pavir.7NG215200, Pavir.7NG215300,
Pavir.7NG217600, Pavir.7NG217700, Pavir.7NG218200, Pavir.7NG218600, Pavir.7NG219500, Pavir.7NG220900, Pavir.7NG221200, Pavir.7NG222700, Pavir.7NG222800, Pavir.7NG223200, Pavir.7NG223300, Pavir.7NG226700, Pavir.7NG226900, Pavir.7NG227300, Pavir.7NG229000, Pavir.7NG229100, Pavir.7NG229500, Pavir.7NG230700, Pavir.7NG230800, Pavir.7NG231100, Pavir.7NG231700, Pavir.7NG232700, Pavir.7NG233700, Pavir.7NG236000, Pavir.7NG237400,
Pavir.7NG240000, Pavir.7NG240700, Pavir.7NG240800, Pavir.7NG241400, Pavir.7NG242200, Pavir.7NG243100, Pavir.7NG244300, Pavir.7NG247700, Pavir.7NG248800, Pavir.7NG250500, Pavir.7NG251300, Pavir.7NG251900, Pavir.7NG256200, Pavir.7NG256700, Pavir.7NG256800, Pavir.7NG258900, Pavir.7NG263000, Pavir.7NG266200, Pavir.7NG266600, Pavir.7NG266700, Pavir.7NG267200, Pavir.7NG269600, Pavir.7NG270500, Pavir.7NG271500, Pavir.7NG272000,
Pavir.7NG273800, Pavir.7NG277700, Pavir.7NG281500, Pavir.7NG283800, Pavir.7NG284900, Pavir.7NG285400, Pavir.7NG287700, Pavir.7NG288000, Pavir.7NG288700, Pavir.7NG288800, Pavir.7NG290400, Pavir.7NG292100, Pavir.7NG293000, Pavir.7NG293100, Pavir.7NG297500, Pavir.7NG298000, Pavir.7NG298100, Pavir.7NG298700, Pavir.7NG299800, Pavir.7NG300400, Pavir.7NG300700, Pavir.7NG301800, Pavir.7NG303100, Pavir.7NG305700, Pavir.7NG308800,
Pavir.7NG308900, Pavir.7NG312700, Pavir.7NG317900, Pavir.7NG319600, Pavir.7NG321700, Pavir.7NG321800, Pavir.7NG322300, Pavir.7NG322600, Pavir.7NG323400, Pavir.7NG323700, Pavir.7NG323900, Pavir.7NG324500, Pavir.7NG324900, Pavir.7NG326100, Pavir.7NG327800, Pavir.7NG329500, Pavir.7NG332100, Pavir.7NG332600, Pavir.7NG333700, Pavir.7NG333800, Pavir.7NG335300, Pavir.7NG336000, Pavir.7NG336600, Pavir.7NG337900, Pavir.7NG338000,
Pavir.7NG338400, Pavir.7NG344100, Pavir.7NG345600, Pavir.7NG347200, Pavir.7NG348100, Pavir.7NG348200, Pavir.7NG349200, Pavir.7NG351800, Pavir.7NG352500, Pavir.7NG353500, Pavir.7NG356200, Pavir.7NG358300, Pavir.7NG360000, Pavir.7NG360200, Pavir.7NG360700, Pavir.7NG361100, Pavir.7NG361300, Pavir.7NG361800, Pavir.7NG362900, Pavir.7NG364700, Pavir.7NG369400, Pavir.7NG369800, Pavir.7NG370400, Pavir.7NG375500, Pavir.7NG375600,
Pavir.7NG378300, Pavir.7NG379600, Pavir.7NG379800, Pavir.7NG380300, Pavir.7NG380600, Pavir.7NG380700, Pavir.7NG382000, Pavir.7NG382700, Pavir.7NG385200, Pavir.7NG387100, Pavir.7NG388300, Pavir.7NG389600, Pavir.7NG389700, Pavir.7NG392000, Pavir.7NG395100, Pavir.7NG396100, Pavir.7NG397600, Pavir.7NG398600, Pavir.7NG398900, Pavir.7NG399300, Pavir.7NG404400, Pavir.7NG405200, Pavir.7NG405900, Pavir.7NG409100, Pavir.7NG410500,
Pavir.7NG411600, Pavir.7NG412500, Pavir.7NG414600, Pavir.7NG416700, Pavir.7NG417500, Pavir.7NG420700, Pavir.7NG422700, Pavir.7NG425000, Pavir.7NG425400, Pavir.7NG426900, Pavir.7NG429100, Pavir.7NG429800, Pavir.7NG434200, Pavir.7NG435800, Pavir.7NG436600, Pavir.7NG437100, Pavir.7NG441600, Pavir.7NG442800, Pavir.7NG447700, Pavir.7NG447900, Pavir.8KG000300, Pavir.8KG003000, Pavir.8KG006700, Pavir.8KG007200, Pavir.8KG008800,
Pavir.8KG009400, Pavir.8KG009700, Pavir.8KG014600, Pavir.8KG016100, Pavir.8KG016800, Pavir.8KG017300, Pavir.8KG017400, Pavir.8KG021900, Pavir.8KG023200, Pavir.8KG024500, Pavir.8KG025900, Pavir.8KG028400, Pavir.8KG028600, Pavir.8KG028700, Pavir.8KG030500, Pavir.8KG032400, Pavir.8KG032500, Pavir.8KG033500, Pavir.8KG034100, Pavir.8KG034700, Pavir.8KG038600, Pavir.8KG044400, Pavir.8KG045100, Pavir.8KG045200, Pavir.8KG045900,
Pavir.8KG046100, Pavir.8KG046200, Pavir.8KG051700, Pavir.8KG052800, Pavir.8KG052900, Pavir.8KG053100, Pavir.8KG053900, Pavir.8KG054600, Pavir.8KG056200, Pavir.8KG057800, Pavir.8KG062000, Pavir.8KG066700, Pavir.8KG067400, Pavir.8KG070400, Pavir.8KG074500, Pavir.8KG074800, Pavir.8KG075400, Pavir.8KG078500, Pavir.8KG078700, Pavir.8KG080400, Pavir.8KG080500, Pavir.8KG082600, Pavir.8KG082800, Pavir.8KG083200, Pavir.8KG084100,
Pavir.8KG085100, Pavir.8KG087500, Pavir.8KG090000, Pavir.8KG092700, Pavir.8KG093900, Pavir.8KG095100, Pavir.8KG097600, Pavir.8KG098200, Pavir.8KG100600, Pavir.8KG104500, Pavir.8KG104700, Pavir.8KG104800, Pavir.8KG106200, Pavir.8KG113300, Pavir.8KG116200, Pavir.8KG116900, Pavir.8KG117600, Pavir.8KG124400, Pavir.8KG125400, Pavir.8KG131000, Pavir.8KG138300, Pavir.8KG139400, Pavir.8KG140300, Pavir.8KG140600, Pavir.8KG148700,
Pavir.8KG150500, Pavir.8KG154000, Pavir.8KG156200, Pavir.8KG159400, Pavir.8KG161900, Pavir.8KG163000, Pavir.8KG169700, Pavir.8KG170400, Pavir.8KG171800, Pavir.8KG177800, Pavir.8KG180500, Pavir.8KG182300, Pavir.8KG188100, Pavir.8KG188400, Pavir.8KG189700, Pavir.8KG193000, Pavir.8KG193600, Pavir.8KG194800, Pavir.8KG195700, Pavir.8KG199300, Pavir.8KG200500, Pavir.8KG204300, Pavir.8KG205000, Pavir.8KG206200, Pavir.8KG210700,
Pavir.8KG214300, Pavir.8KG214800, Pavir.8KG215300, Pavir.8KG216500, Pavir.8KG222400, Pavir.8KG223800, Pavir.8KG225200, Pavir.8KG227900, Pavir.8KG228900, Pavir.8KG229800, Pavir.8KG231200, Pavir.8KG231400, Pavir.8KG231900, Pavir.8KG232000, Pavir.8KG233800, Pavir.8KG236200, Pavir.8KG240600, Pavir.8KG241200, Pavir.8KG242400, Pavir.8KG245100, Pavir.8KG248700, Pavir.8KG250200, Pavir.8KG251100, Pavir.8KG253300, Pavir.8KG254400,
Pavir.8KG255000, Pavir.8KG257900, Pavir.8KG259900, Pavir.8KG261900, Pavir.8KG262500, Pavir.8KG263000, Pavir.8KG263300, Pavir.8KG263400, Pavir.8KG263700, Pavir.8KG264100, Pavir.8KG264700, Pavir.8KG268900, Pavir.8KG269500, Pavir.8KG269800, Pavir.8KG272300, Pavir.8KG278400, Pavir.8KG279400, Pavir.8KG279700, Pavir.8KG280200, Pavir.8KG280700, Pavir.8KG289700, Pavir.8KG296500, Pavir.8KG298300, Pavir.8KG301400, Pavir.8KG301500,
Pavir.8KG302900, Pavir.8KG303900, Pavir.8KG304100, Pavir.8KG306300, Pavir.8KG306500, Pavir.8KG308000, Pavir.8KG310500, Pavir.8KG311600, Pavir.8KG318700, Pavir.8KG322600, Pavir.8KG324500, Pavir.8KG326400, Pavir.8KG330600, Pavir.8KG339600, Pavir.8KG340600, Pavir.8KG343800, Pavir.8KG347200, Pavir.8KG350600, Pavir.8KG350700, Pavir.8KG351000, Pavir.8KG351500, Pavir.8KG353600, Pavir.8KG360200, Pavir.8KG362000, Pavir.8KG363500
